Gluconeogenesis in Mesorhizobium sanjuanii

Class: Carbohydrate biosynthesis. Proteins placed by automatic annotation (unreviewed entries).

Member: glucose-6-phosphate isomerase (EC 5.3.1.9). Genes: pgi (CN311_16255, A0A2A6FDM5)
  alpha-D-glucose 6-phosphate = beta-D-fructose 6-phosphate [RHEA:11816]
Member: triose-phosphate isomerase (EC 5.3.1.1). Genes: CN311_24265 (A0A2A6F9B1), tpiA (CN311_23575, A0A2A6F9P5), tpiA (CN311_15280, A0A2A6FEF9), CN311_01415 (A0A2A6FN47)
  D-glyceraldehyde 3-phosphate = dihydroxyacetone phosphate [RHEA:18585]
Member: phosphoenolpyruvate carboxykinase (ATP) (EC 4.1.1.49). Genes: pckA (CN311_11820, A0A2A6FGH4)
  oxaloacetate + ATP = phosphoenolpyruvate + ADP + CO2 [RHEA:18617]
Member: pyruvate carboxylase (EC 6.4.1.1). Genes: pyc (CN311_10840, A0A2A6FGL9)
  hydrogencarbonate + pyruvate + ATP = oxaloacetate + ADP + phosphate + H(+) [RHEA:20844]
